MapMan bin: Multi-process regulation > G-protein-dependent signalling > heterotrimeric G-protein complex > non-canonical component alpha (XLG)
Species: Tarenaya hassleriana
Database: MapMan bin assignment (PLAZA 5.0)
Identifier: 27.9.2.2
Parent bin: Multi-process regulation > G-protein-dependent signalling > heterotrimeric G-protein complex

Genes assigned to this bin (3):
- THA.LOC104807578
- THA.LOC104814406
- THA.LOC104807338
